Solute transport > carrier-mediated transport > MFS superfamily > molybdate anion transporter (MOT2)
Citrus clementina, MapMan bin assignment (PLAZA 5.0)

Identifier: 24.2.2.15
Parent bin: Solute transport > carrier-mediated transport > MFS superfamily

Genes assigned to this bin (3):
- LOC18035826 (uncharacterized LOC18035826)
- LOC18047550 (molybdate-anion transporter)
- LOC18048390 (molybdate-anion transporter)
